Gluconeogenesis in Streptomyces zhaozhouensis

Class: Carbohydrate biosynthesis. Proteins placed by automatic annotation (unreviewed entries).

Member: phosphoenolpyruvate carboxykinase (GTP) (EC 4.1.1.32). Genes: pckG (SAMN06297387_104327, A0A286DU13)
  oxaloacetate + GTP = phosphoenolpyruvate + GDP + CO2 [RHEA:10388]
Member: fructose-bisphosphatase (EC 3.1.3.11). Genes: SAMN06297387_102492 (A0A286DR01)
  beta-D-fructose 1,6-bisphosphate + H2O = beta-D-fructose 6-phosphate + phosphate [RHEA:11064]
Member: glucose-6-phosphate isomerase (EC 5.3.1.9). Genes: pgi (SAMN06297387_101140, A0A286DIW8)
  alpha-D-glucose 6-phosphate = beta-D-fructose 6-phosphate [RHEA:11816]
Member: triose-phosphate isomerase (EC 5.3.1.1). Genes: tpiA (SAMN06297387_101143, A0A286DIH1)
  D-glyceraldehyde 3-phosphate = dihydroxyacetone phosphate [RHEA:18585]
